Organism: Daucus carota
Source: MapMan bin assignment (PLAZA 5.0)

Genes assigned to this bin (33):
DCAR_005545, DCAR_002075, DCAR_029988, DCAR_013461, DCAR_005013, DCAR_021501, DCAR_006851, DCAR_019953, DCAR_024418, DCAR_009075, DCAR_015655, DCAR_013593, DCAR_029952, DCAR_031349, DCAR_002100, DCAR_011535, DCAR_014613, DCAR_015407, DCAR_021540, DCAR_004217, DCAR_006268, DCAR_008153, DCAR_018988, DCAR_026082, DCAR_016603,
DCAR_001047, DCAR_020479, DCAR_029922, DCAR_009617, DCAR_022563, DCAR_024401, DCAR_016907, DCAR_009510

MapMan bin: Protein modification > phosphorylation > CAMK protein kinase superfamily > protein kinase (CDPK)
Identifier: 18.4.5.4
Parent bin: Protein modification > phosphorylation > CAMK protein kinase superfamily
